Organism: Antrostomus carolinensis. Proteins placed by automatic annotation (unreviewed entries).

Other members. Genes: N321_01491 (A0A094MV27)

Pathway: tetrahydrobiopterin biosynthesis (cofactor biosynthesis) in Antrostomus carolinensis.
